Redox Metabolism in Pontibaca methylaminivorans DSM 21219
Subsystem of EMBL GEMs Pontibaca methylaminivorans DSM 21219, a genome-scale metabolic model of Pontibaca methylaminivorans DSM 21219. It holds 3 reactions and 2 genes.
The model file names no subsystems; reactions are grouped by the subsystem or pathway that their identifiers have in BiGG, VMH, KEGG or MetaCyc, so a group may be only a fragment of its pathway.

- Formaldehyde + H2O + NAD+ => Formate + 2 H+ + NADH in the cytosol. Aldehyde dehydrogenase  formaldehyde  NAD (EC 1.2.1.46), encoded by WP_076650289.1.
- NADP+ + 2 Mycothiol (reduced) <=> H+ + NADPH + Mycothiol (oxidized - dimer) in the cytosol. MYCTR, encoded by WP_076650264.1.
- Oxidized glutathione + 2 Mycothiol (reduced) <=> 2 Reduced glutathione + Mycothiol (oxidized - dimer) in the cytosol. MYCTR2, encoded by WP_076650264.1.